Ubiquinone and other terpenoid-quinone biosynthesis in Klebsiella quasipneumoniae
Subsystem of Klebsiella_quasipneumoniae_IF1SW_P3 (RamanLab/Metabolic-Modelling-of-the-ISS-Microbiome), a genome-scale metabolic model of Klebsiella quasipneumoniae. It holds 11 reactions.
The model file names no subsystems; reactions are grouped by the subsystem or pathway that their identifiers have in BiGG, VMH, KEGG or MetaCyc, so a group may be only a fragment of its pathway.

1. rxn03397_c0, EC 2.1.1.201
   S-Adenosyl-L-methionine + 2-Octaprenyl-6-methoxy-1,4-benzoquinone => H+ + S-Adenosyl-homocysteine + 2-Octaprenyl-3-methyl-6-methoxy-1,4-benzoquinone  (cytosol)

2. 2-Octaprenyl-3-methyl-6-methoxy-1,4-benzoquinone ,NADPH2:oxygen oxidoreductase, EC 1.14.13.-
   O2 + H+ + NADPH + 2-Octaprenyl-3-methyl-6-methoxy-1,4-benzoquinone => NADP + 2-Octaprenyl-3-methyl-5-hydroxy-6-methoxy-1,4-benzoquinone + H2O  (cytosol)

3. 3-demethylubiquinone-9 3-o-methyltransferase, EC 2.1.1.64
   S-Adenosyl-L-methionine + 2-Octaprenyl-3-methyl-5-hydroxy-6-methoxy-1,4-benzoquinone => H+ + Ubiquinone-8 + S-Adenosyl-homocysteine  (cytosol)

4. S-adenosyl-L-methionine:3-(all-trans-octaprenyl)benzene-1,2-diol 2-O-methyltransferase, EC 2.1.1.222
   S-Adenosyl-L-methionine + 2-Octaprenyl-6-hydroxyphenol => S-Adenosyl-homocysteine + 2-Octaprenyl-6-methoxyphenol + H+  (cytosol)

5. O-Succinylbenzoyl-CoA 1,4-dihydroxy-2-naphthoate-lyase, EC 4.1.3.36
   1-4-Dihydroxy-2-naphthoate + CoA => Succinylbenzoyl-CoA  (cytosol)

6. O-Succinylbenzoate:CoA ligase (AMP-forming), EC 6.2.1.26
   AMP + H+ + Succinylbenzoyl-CoA + PPi => Succinylbenzoate + ATP + CoA  (cytosol)

7. (1R,6R)-6-hydroxy-2-succinylcyclohexa-2,4-diene-1-carboxylate hydrolyase (2-succinylbenzoate-forming), EC 4.2.1.113
   Succinylbenzoate + H2O => SHCHC  (cytosol)

8. Chorismate hydroxymutase, EC 5.4.4.2, 5.4.99.6
   Isochorismate => Chorismate  (cytosol)

9. chorismate pyruvate-lyase (4-hydroxybenzoate-forming), EC 4.1.3.40
   Chorismate => 4-Hydroxybenzoate + Pyruvate  (cytosol)

10. all-trans-octaprenyl-diphosphate:4-hydroxybenzoate 3-octaprenyltransferase, EC 2.5.1.39, 2.5.1.-
   4-Hydroxybenzoate + Farnesylfarnesylgeraniol => 3-Octaprenyl-4-hydroxybenzoate + H+ + PPi  (cytosol)

11. 3-octaprenyl-4-hydroxybenzoate carboxy-lyase, EC 4.1.1.-
   3-Octaprenyl-4-hydroxybenzoate + H+ => 2-Octaprenylphenol + CO2  (cytosol)